One subsystem of AGORA2 Slackia equolifaciens DSM 24851, a genome-scale metabolic model of Slackia equolifaciens DSM 24851, version 2.01: 3 reactions and 8 genes.

1. Formate Dehydrogenase, EC 1.2.1.2
   Formate + Nicotinamide adenine dinucleotide -> Carbon dioxide + Nicotinamide adenine dinucleotide - reduced  (cytosol)
   Genes: Slackia_equolifaciens_DSM_24851__.RAST.CDS.925 or Slackia_equolifaciens_DSM_24851__.RAST.CDS.840 or Slackia_equolifaciens_DSM_24851__.RAST.CDS.380 or Slackia_equolifaciens_DSM_24851__.RAST.CDS.414 or Slackia_equolifaciens_DSM_24851__.RAST.CDS.2271 or Slackia_equolifaciens_DSM_24851__.RAST.CDS.1329
   Rhea 15988; KEGG R00519; MetaNetX MNXR99475

2. Glyoxylate Oxidase
   glyoxylate + Water + Nicotinamide adenine dinucleotide -> 2 proton + Nicotinamide adenine dinucleotide - reduced + oxalate(2-)  (cytosol)
   Genes: Slackia_equolifaciens_DSM_24851__.RAST.CDS.469
   MetaNetX MNXR100304

3. Phosphoglycolate Phosphatase, EC 3.1.3.18
   2-phosphonatoglycolate(3-) + Water -> glycolate + hydrogenphosphate  (cytosol)
   Genes: Slackia_equolifaciens_DSM_24851__.RAST.CDS.1832
   MetaNetX MNXR4193

Genes: Slackia_equolifaciens_DSM_24851__.RAST.CDS.925, Slackia_equolifaciens_DSM_24851__.RAST.CDS.840, Slackia_equolifaciens_DSM_24851__.RAST.CDS.380, Slackia_equolifaciens_DSM_24851__.RAST.CDS.414, Slackia_equolifaciens_DSM_24851__.RAST.CDS.2271, Slackia_equolifaciens_DSM_24851__.RAST.CDS.1329, Slackia_equolifaciens_DSM_24851__.RAST.CDS.469, Slackia_equolifaciens_DSM_24851__.RAST.CDS.1832

Subsystem: Glyoxylate and dicarboxylate metabolism